Organism: Triticum aestivum
Source: MapMan bin assignment (PLAZA 5.0)

Genes assigned to this bin (3):
- LOC123079043 (golgin-84)
- LOC123061938 (golgin-84)
- LOC123070631 (golgin-84)

MapMan bin: Vesicle trafficking > post-Golgi trafficking > vesicle tethering > Golgin-mediated tethering > golgin (GC1)
Identifier: 22.3.4.10.3
Parent bin: Vesicle trafficking > post-Golgi trafficking > vesicle tethering > Golgin-mediated tethering
